XMP biosynthesis via de novo pathway in Pteropus vampyrus

Class: Purine metabolism. Proteins placed by automatic annotation (unreviewed entries).

Sub-pathway: XMP from IMP
Step 1 of 1: IMP dehydrogenase (EC 1.1.1.205). Genes: IMPDH1 (A0A6P3Q1J6), IMPDH2 (A0A6P3R368)
  IMP + NAD(+) + H2O = XMP + NADH + H(+) [RHEA:11708]
